Organism: Clostridium manihotivorum. Proteins placed by automatic annotation (unreviewed entries).

Member: glycine hydroxymethyltransferase (EC 2.1.2.1). Genes: glyA (C1I91_09880, A0A3R5X1E5)
  (6R)-5,10-methylene-5,6,7,8-tetrahydrofolate + glycine + H2O = (6S)-5,6,7,8-tetrahydrofolate + L-serine [RHEA:15481]
Member: methylenetetrahydrofolate reductase (NADH) (EC 1.5.1.54); methylenetetrahydrofolate reductase [NAD(P)H] (EC 1.5.1.20). Genes: metF (C1I91_21850, A0A3R5QW63)
  (6S)-5-methyl-5,6,7,8-tetrahydrofolate + NAD(+) = (6R)-5,10-methylene-5,6,7,8-tetrahydrofolate + NADH + H(+) [RHEA:19821]
Member: formate--tetrahydrofolate ligase (EC 6.3.4.3). Genes: fhs (C1I91_03185, A0A410DNY5)
  (6S)-5,6,7,8-tetrahydrofolate + formate + ATP = (6R)-10-formyltetrahydrofolate + ADP + phosphate [RHEA:20221]
Member: methenyltetrahydrofolate cyclohydrolase (EC 3.5.4.9); methylenetetrahydrofolate dehydrogenase (NADP(+)) (EC 1.5.1.5). Genes: folD (C1I91_10595, A0A3R5QY01)
  (6R)-5,10-methenyltetrahydrofolate + H2O = (6R)-10-formyltetrahydrofolate + H(+) [RHEA:23700]
  (6R)-5,10-methylene-5,6,7,8-tetrahydrofolate + NADP(+) = (6R)-5,10-methenyltetrahydrofolate + NADPH [RHEA:22812]

Pathway: tetrahydrofolate interconversion (one-carbon metabolism) in Clostridium manihotivorum.
